Organism: Dichotomicrobium thermohalophilum. Proteins placed by automatic annotation (unreviewed entries).

Member. Genes: BXY53_1265 (A0A397QDJ9)
  C-terminal L-cysteinyl-[HypE protein] + carbamoyl phosphate + ATP + H2O = C-terminal S-carboxamide-L-cysteinyl-[HypE protein] + AMP + phosphate + diphosphate + H(+) [RHEA:55636]

Pathway: [NiFe] hydrogenase maturation (protein modification) in Dichotomicrobium thermohalophilum.
